16S rRNA modification in Thermochromatium tepidum ATCC 43061

Genome GCF_009664085.1 (Gammaproteobacteria); 12 of 16 orthologous groups present.

- RsmA, 16S rRNA A1518 and A1519 N6-dimethyltransferase RsmA/KsgA/DIM1 (COG0030; EC 2.1.1.182): E6P07_RS06065 (WP_153974785.1, 265 aa)
  adenosine(1518)/adenosine(1519) in 16S rRNA + 4 S-adenosyl-L-methionine = N(6)-dimethyladenosine(1518)/N(6)-dimethyladenosine(1519) in 16S rRNA + 4 S-adenosyl-L-homocysteine + 4 H(+)
- RsmB, 16S rRNA C967 or C1407 C5-methylase, RsmB/RsmF family (COG0144; EC 2.1.1.176): E6P07_RS04630 (WP_153974538.1, 449 aa), E6P07_RS10620 (WP_153975576.1, 488 aa)
  cytidine(967) in 16S rRNA + S-adenosyl-L-methionine = 5-methylcytidine(967) in 16S rRNA + S-adenosyl-L-homocysteine + H(+)
- RsmC, 16S rRNA G1207 or 23S rRNA G1835 methylase RsmC/RlmG (COG2813; EC 2.1.1.172;EC 2.1.1.174): E6P07_RS10260 (WP_153975521.1, 196 aa)
  guanosine(1207) in 16S rRNA + S-adenosyl-L-methionine = N(2)-methylguanosine(1207) in 16S rRNA + S-adenosyl-L-homocysteine + H(+); guanosine(1835) in 23S rRNA + S-adenosyl-L-methionine = N(2)-methylguanosine(1835) in 23S rRNA + S-adenosyl-L-homocysteine + H(+)
- RsmD, 16S rRNA G966 N2-methylase RsmD (COG0742; EC 2.1.1.171): E6P07_RS10875 (WP_246172825.1, 193 aa)
  guanosine(966) in 16S rRNA + S-adenosyl-L-methionine = N(2)-methylguanosine(966) in 16S rRNA + S-adenosyl-L-homocysteine + H(+)
- RsmE, 16S rRNA U1498 N3-methylase RsmE (COG1385; EC 2.1.1.193): E6P07_RS02580 (WP_153974166.1, 248 aa)
  uridine(1498) in 16S rRNA + S-adenosyl-L-methionine = N(3)-methyluridine(1498) in 16S rRNA + S-adenosyl-L-homocysteine + H(+)
- RsmG, 16S rRNA G527 N7-methylase RsmG (COG0357; EC 2.1.1.170): E6P07_RS12285 (WP_246172849.1, 219 aa)
  guanosine(527) in 16S rRNA + S-adenosyl-L-methionine = N(7)-methylguanosine(527) in 16S rRNA + S-adenosyl-L-homocysteine
- RmsH, 16S rRNA C1402 N4-methylase RsmH (COG0275; EC 2.1.1.199): E6P07_RS01935 (WP_153974047.1, 312 aa)
  cytidine(1402) in 16S rRNA + S-adenosyl-L-methionine = N(4)-methylcytidine(1402) in 16S rRNA + S-adenosyl-L-homocysteine + H(+)
- RsmI, 16S rRNA C1402 (ribose-2'-O) methylase RsmI (COG0313; EC 2.1.1.198): E6P07_RS01920 (WP_153974045.1, 286 aa)
  cytidine(1402) in 16S rRNA + S-adenosyl-L-methionine = 2'-O-methylcytidine(1402) in 16S rRNA + S-adenosyl-L-homocysteine + H(+)
- RimM, 16S rRNA maturation factor RimM (COG0806): E6P07_RS08790 (WP_153975256.1, 169 aa)
- RsuA, 16S rRNA U516 or 23S rRNA U2605 pseudouridylate synthase RsuA (COG1187; EC 5.4.99.19): E6P07_RS01585 (WP_153973995.1, 184 aa), E6P07_RS03525 (WP_153974337.1, 292 aa)
  uridine(516) in 16S rRNA = pseudouridine(516) in 16S rRNA
- YbeY, 16S rRNA maturation RNase YbeY (COG0319): E6P07_RS06195 (WP_153974807.1, 167 aa)
- RlmE, 16S rRNA U1369 methylase RlmE/FtsJ (COG0293): E6P07_RS00540 (WP_153973810.1, 206 aa)
Not found in this genome: IMP4 (COG2136), Nop10 (COG2260), Tsr3 (COG2042), GAR1 (COG3277)
